UMP biosynthesis via de novo pathway in Elizabethkingia meningoseptica

Class: Pyrimidine metabolism. Proteins placed by automatic annotation (unreviewed entries).

Sub-pathway: (S)-dihydroorotate from bicarbonate
Step 1 of 3: carbamoyl-phosphate synthase (glutamine-hydrolyzing) (EC 6.3.5.5); glutaminase (EC 3.5.1.2). Genes: carA (BMF97_07475, A0A1T3H6E5)
  hydrogencarbonate + L-glutamine + 2 ATP + H2O = carbamoyl phosphate + L-glutamate + 2 ADP + phosphate + 2 H(+) [RHEA:18633]
  L-glutamine + H2O = L-glutamate + NH4(+) [RHEA:15889]
Step 1 of 3: carbamoyl-phosphate synthase (glutamine-hydrolyzing) (EC 6.3.5.5); carbamoyl-phosphate synthase (ammonia) (EC 6.3.4.16). Genes: carB (BMF97_07480, A0A1T3ICV2)
  hydrogencarbonate + L-glutamine + 2 ATP + H2O = carbamoyl phosphate + L-glutamate + 2 ADP + phosphate + 2 H(+) [RHEA:18633]
  hydrogencarbonate + NH4(+) + 2 ATP = carbamoyl phosphate + 2 ADP + phosphate + 2 H(+) [RHEA:18029]
Step 2 of 3: aspartate carbamoyltransferase (EC 2.1.3.2). Genes: pyrB (BMF97_07470, A0A1V3U138)
  carbamoyl phosphate + L-aspartate = N-carbamoyl-L-aspartate + phosphate + H(+) [RHEA:20013]

Sub-pathway: UMP from orotate
Step 1 of 2: orotate phosphoribosyltransferase (EC 2.4.2.10). Genes: pyrE (BMF97_02340, A0A1T3F3S3)
  orotidine 5'-phosphate + diphosphate = orotate + 5-phospho-alpha-D-ribose 1-diphosphate [RHEA:10380]

Not placed at a step:
Member: dihydroorotate oxidase (fumarate) (EC 1.3.98.1). Genes: pyrD (BMF97_00500, A0A1V3U428)
  (S)-dihydroorotate + fumarate = orotate + succinate [RHEA:30059]
  (S)-dihydroorotate + A = orotate + AH2 [RHEA:18073]
